# Protein biosynthesis > cytosolic ribosome > large subunit (LSU) > LSU processome component > OLI2 maturation factor

Organism: Galdieria sulphuraria
Source: MapMan bin assignment (Mercator4 X4, Ensembl Plants 39)

Genes assigned to this bin (1):
- Gasu_21460 (RNA cytosine methyltransferase)

Identifier: 17.1.1.2.13
Parent bin: Protein biosynthesis > cytosolic ribosome > large subunit (LSU) > LSU processome component
